A KEGG organism pathway
Organism: Takifugu rubripes (torafugu) (Eukaryotes > Animals > Fishes > other Teleostei)
Derived from the reference map by orthology, which does not show that the pathway is active here.

## Reaction sequence 1
1. Pantothenate => D-4'-Phosphopantothenate. ATP + Pantothenate <=> ADP + D-4'-Phosphopantothenate (R03018, EC 2.7.1.33). Catalysed by type II pantothenate kinase: pank1a (115249552).
2. D-4'-Phosphopantothenate => (R)-4'-Phosphopantothenoyl-L-cysteine. ATP + D-4'-Phosphopantothenate + L-Cysteine <=> AMP + Diphosphate + (R)-4'-Phosphopantothenoyl-L-cysteine (R04230, EC 6.3.2.51). Catalysed by phosphopantothenate---cysteine ligase (ATP): ppcs (101077805).
3. (R)-4'-Phosphopantothenoyl-L-cysteine => Pantetheine 4'-phosphate. (R)-4'-Phosphopantothenoyl-L-cysteine <=> Pantetheine 4'-phosphate + CO2 (R03269, EC 4.1.1.36). Catalysed by phosphopantothenoylcysteine decarboxylase: ppcdc (101071511).
4. Pantetheine 4'-phosphate <=> Dephospho-CoA. ATP + Pantetheine 4'-phosphate <=> Diphosphate + Dephospho-CoA (R03035, EC 2.7.7.3). Catalysed by phosphopantetheine adenylyltransferase / dephospho-CoA kinase: coasy (101061926).
5. Dephospho-CoA => CoA. ATP + Dephospho-CoA <=> ADP + CoA (R00130, EC 2.7.1.24). Catalysed by dephospho-CoA kinase: dcakd (101066995); phosphopantetheine adenylyltransferase / dephospho-CoA kinase: coasy.

## Reaction sequence 2
1. Uracil <=> 5,6-Dihydrouracil. 5,6-Dihydrouracil + NADP+ <=> Uracil + NADPH + H+ (R00978, EC 1.3.1.2). Catalysed by dihydropyrimidine dehydrogenase (NADP+): dpyd (101067586).
2. 5,6-Dihydrouracil => 3-Ureidopropionate. 5,6-Dihydrouracil + H2O <=> 3-Ureidopropionate (R02269, EC 3.5.2.2). Catalysed by dihydropyrimidinase: dpys (101078601).
3. 3-Ureidopropionate => beta-Alanine. 3-Ureidopropionate + H2O <=> beta-Alanine + CO2 + Ammonia (R00905, EC 3.5.1.6). Catalysed by beta-ureidopropionase: upb1 (101073479).
4. New starting compound: Thymine => (R)-5,6-Dihydrothymine. (R)-5,6-Dihydrothymine + NADP+ <=> Thymine + NADPH + H+ (R01415, EC 1.3.1.2). Catalysed by dihydropyrimidine dehydrogenase (NADP+): dpyd.
5. (R)-5,6-Dihydrothymine => (R)-3-Ureidoisobutyrate. (R)-5,6-Dihydrothymine + H2O <=> (R)-3-Ureidoisobutyrate (R03055, EC 3.5.2.2). Catalysed by dihydropyrimidinase: dpys.
6. (R)-3-Ureidoisobutyrate => (R)-3-Amino-2-methylpropanoate. (R)-3-Ureidoisobutyrate + H2O <=> (R)-3-Amino-2-methylpropanoate + CO2 + Ammonia (R04666, EC 3.5.1.6). Catalysed by beta-ureidopropionase: upb1.

## Further reactions
- L-Valine <=> 3-Methyl-2-oxobutanoic acid. L-Valine + 2-Oxoglutarate <=> 3-Methyl-2-oxobutanoic acid + L-Glutamate (R01214, EC 2.6.1.42). Catalysed by branched-chain amino acid aminotransferase: bcat1 (101065994), bcat2 (101066192).
- L-Aspartate => beta-Alanine. L-Aspartate <=> beta-Alanine + CO2 (R00489, EC 4.1.1.11). Catalysed by sulfinoalanine decarboxylase / aspartate 1-decarboxylase: csad (101076940).
- 3-Aminopropanal => beta-Alanine. 3-Aminopropanal + NAD+ + H2O <=> beta-Alanine + NADH + H+ (R00904, EC 1.2.1.3). Catalysed by aldehyde dehydrogenase (NAD+): aldh3a2b (101064037), aldh16a1 (101064238), 101075052, 101075274, 101077479.
- Pantetheine 4'-phosphate <=> Dephospho-CoA. Dephospho-CoA + H2O <=> Pantetheine 4'-phosphate + AMP (R03036, EC 3.6.1.9). Catalysed by ectonucleotide pyrophosphatase/phosphodiesterase family member 1/3: 101064921, enpp1 (101078403).
- CoA + Apo-[acyl-carrier protein] => Acyl-carrier protein + Adenosine 3',5'-bisphosphate. CoA + Apo-[acyl-carrier protein] <=> Adenosine 3',5'-bisphosphate + Acyl-carrier protein (R01625, EC 2.7.8.-). Catalysed by 4'-phosphopantetheinyl transferase: aasdhppt (101068560).
- Pantetheine => Pantetheine 4'-phosphate. ATP + Pantetheine <=> ADP + Pantetheine 4'-phosphate (R02971, EC 2.7.1.33). Catalysed by type II pantothenate kinase: pank1a.
- N-((R)-Pantothenoyl)-L-cysteine => (R)-4'-Phosphopantothenoyl-L-cysteine. ATP + N-((R)-Pantothenoyl)-L-cysteine <=> ADP + (R)-4'-Phosphopantothenoyl-L-cysteine (R04391, EC 2.7.1.33). Catalysed by type II pantothenate kinase: pank1a.

This pathway is Pantothenate and CoA biosynthesis - Takifugu rubripes (torafugu).
KEGG pathway tru00770
Class: Metabolism > Metabolism of cofactors and vitamins

## Modules complete in this genome
- Pyrimidine degradation, uracil => beta-alanine, thymine => 3-aminoisobutanoate (M00046)
- Coenzyme A biosynthesis, pantothenate => CoA (M00120)
